Predicted complex MICALL1-RTKN2-RTTN-VSIR
Organism: Homo sapiens
Complex Portal accession: CPX-19905

Components:
1. RTTN (Rotatin, UniProt Q86VV8)
2. RTKN2 (Rhotekin-2, UniProt Q8IZC4)
3. MICALL1 (MICAL-like protein 1, UniProt Q8N3F8)
4. VSIR (V-type immunoglobulin domain-containing suppressor of T-cell activation, UniProt Q9H7M9)

hu.MAP: huMAP3_15252.1
Evidence: machine learning method evidence used in automatic assertion (ECO:0008004)